Aspergillus pseudonomius CBS 119388 v1.0 (Asppsen1)

Carbohydrate-active enzymes of this genome, by CAZy family (JGI protein ids).
Taxonomy ID: 1506151
Lineage: cellular organisms; Eukaryota; Opisthokonta; Fungi; Dikarya; Ascomycota; saccharomyceta; Pezizomycotina; leotiomyceta; Eurotiomycetes; Eurotiomycetidae; Eurotiales; Aspergillaceae; Aspergillus; Aspergillus subgen. Circumdati
PMID: 32107379
Glycoside Hydrolases (GH) in 297 proteins; GlycosylTransferases (GT) in 130 proteins; Polysaccharide Lyases (PL) in 24 proteins; Carbohydrate Esterases (CE) in 27 proteins; Auxiliary Activitys (AA) in 76 proteins; Carbohydrate-Binding Modules (CBM) in 63 proteins

GH1
  274836
  151017
  294687
GH2
  293947
  271432
  243581
  99581
  264747
  294321
  295105
GH3
  157482
  243303
  258592
  251019
  99765
  238397
  269270
  290498
  293502
  297194
  291588
  84555
  296570
  200464
  273819
  273451
  293804
  272269
  290492
  275164
GH5
  4736
  277622
  251062
  272572
  246536
  292556
  282462
  245887
  277263
  281998
  294517
  269762
  241289
  230410
GH5+CBM1
  210077
GH6
  281078
GH7
  288964
  270791
  295382
GH10
  285039
GH10+CBM1
  281691
GH11
  279007
  276066
  151421
GH12
  280462
  293796
  269874
  258489
  281418
GH13
  268328
  89170
  273344
  289550
  292252
  154147
  286125
  70912
  242167
GH13+GH133
  281551
GH13+GT5
  152483
  256325
  296708
GH15
  154833
  79199
GH15+CBM20
  250921
GH16
  109150
  28566
  42057
  251294
  126831
  237914
  283901
  291010
  65605
  115085
  294713
  293175
GH17
  62397
  287209
  140396
  279207
  15938
GH18
  285681
  290944
  267580
  244355
  292661
  255963
  266421
  290981
  282903
  292843
GH18+CBM18+GH18
  290677
  222200
GH18+CBM19
  268897
GH20
  380
  262592
GH20+CE16
  270618
GH24
  278157
  285910
GH25
  247682
GH26
  269846
GH27
  292574
GH27+CBM13
  265169
GH27+CBMnc
  267463
GH28
  281191
  297726
  256407
  280160
  297252
  275610
  111379
  272324
  293801
  292156
  235513
  297016
  25045
  283091
  267468
  285552
GH31
  290681
  293266
  236931
  281115
  39884
  70950
  294272
  254944
  290155
  291704
  295687
GH32
  287618
  40049
  281968
  227276
GH33
  289229
GH35
  276484
  168076
  296760
  297206
GH36
  292058
  283069
  294772
GH37
  239127
GH38
  30948
GH43
  280030
  277993
  113471
  294457
  267470
  292176
  290513
  284733
  12876
  28676
  49471
  296100
  290735
  296321
GH43+CBM35
  270982
  295399
GH43+CBM6
  274179
GH43+CBM91
  279926
  293188
  278489
  294653
  290499
GH43+CBMnc
  278304
GH47
  192156
  290797
  260704
  235755
  74529
  215011
GH51
  281098
  274611
  275189
GH53
  183155
GH54+CBM42
  294053
GH55
  287389
  2560
  163826
  294250
GH62
  268351
  290700
GH63
  281376
GH65
  151224
GH67
  293809
GH71
  273903
  252138
  291949
  275229
  4282
  294572
GH71+CBM24+CBM24
  277899
GH71+CBM24+CBM24+CBM24
  296748
GH71+CBM24+CBM24+CBM24+CBM24
  272220
GH72
  3590
  276729
  105459
GH72+CBM43
  92789
  296000
  270866
  192387
  146416
GH75
  274641
  145490
  57222
  291342
GH76
  101789
  268206
  255753
  209560
  292951
  296581
  270171
  250875
  278155
  295296
GH78
  25088
  294017
  122375
  292581
  293568
  288996
  293393
  268520
GH79
  295505
  271113
  279057
  282440
GH81
  213031
GH88
  292155
  290964
GH89
  294999
GH92
  284227
  283107
  294649
  290994
  281658
  296299
GH93
  294188
  275593
  271081
GH95
  294477
  268694
GH105
  279038
  294742
  238713
GH114
  31326
GH115
  279700
  273823
  277629
GH125
  286152
GH128
  251324
  244614
GH131
  275179
  276811
GH132
  167751
  268105
GH134
  274019
  243339
  280971
GH135
  251648
  286744
  290014
  263370
GH136
  290961
GH140
  270735
GH142
  159951
GH154
  273711
  290969
GHnc
  268712
  261307
  272240
  295127
  247121
GT1
  285214
  239081
  249631
  291331
  289365
  272182
  290666
  274228
  296273
  261744
  292076
  278488
GT2
  275329
  290728
  237437
  281419
  273497
  20855
  282398
  53786
  140192
  257419
  288856
  271985
  268344
  269344
  278383
  272241
  112747
GT3
  92134
GT4
  287433
  162018
  183197
  288550
  273132
  228147
  31191
  284300
  282825
GT8
  148431
  147529
  276634
  283309
  270571
GT15
  268762
  143874
  293146
GT20
  76168
  260872
  274042
  289802
  77463
  48928
GT21
  284940
GT22
  296441
  178704
  273959
  285175
GT24
  129850
GT31
  191783
  271302
  74840
  251692
GT32
  276108
  101588
  295039
  256321
  33677
  282294
  267971
  271024
  274255
  280089
  273225
GT33
  273121
GT34
  272906
  257663
GT35
  295852
GT39
  2392
  283342
  265789
GT41
  283414
GT48
  268648
GT50
  264752
GT57
  240293
  256387
GT58
  206441
GT59
  291439
GT62
  261442
  250146
  287404
GT66
  278779
GT69
  295397
  266054
  276667
  242782
GT71
  254196
  294902
  265171
  288142
  242099
  263618
  239954
GT76
  293597
  291927
  271674
GT90
  294479
  251078
  238186
  126849
  289127
GTnc
  257984
  237471
  276621
  247656
  293043
  239990
  171519
  273962
  289195
  277041
  240955
  72121
  251693
  274188
  271074
  244571
PL1
  90332
  273815
  297060
  285202
  271072
  144964
  252127
  285921
  292027
  73439
  289381
  295643
PL3
  268150
  294777
  270134
PL4
  293492
  295578
  272199
PL7
  280372
PL9
  269565
PL20
  240945
PL26
  261896
  297245
PL27
  293118
CE1
  269052
  292957
CE4
  270281
  287341
CE5
  251778
  193984
  291811
  286798
  282875
  292100
CE8
  286111
  223970
  297010
  293684
CE9
  158846
CE12
  291401
  17611
  297684
CE16
  275268
CEnc
  296636
  280839
  294309
  248203
  278102
AA1
  295471
  273915
  274618
  293449
  289707
  274735
  254469
  296253
  269060
  290615
  295045
AA2
  244807
  188244
AA3
  297378
  268189
  291077
  276705
  284569
  282304
  206217
  278465
  238382
  281193
  290720
  295390
  297156
  281634
  296659
  285240
  294675
  287016
  290661
  273749
  275559
  275590
  295085
  283951
  79508
  288566
  295738
  223814
  253790
  295352
  277585
  271014
  280669
  284707
  245856
  157875
AA4
  297140
AA6
  263681
AA7
  267924
  291662
AA8
  285278
AA8+AA3
  50201
  286730
AA9
  271087
  115270
  271108
  296136
  288513
  238623
  290974
  116659
AA9+CBM1
  268352
  294566
AA11
  295348
  274626
  4262
  266929
AA13
  244329
AA16
  284976
CBM1+GH5
  68155
CBM13
  280430
  282033
  272706
CBM14
  284783
CBM18+CBM18+CBM18
  292238
CBM18+CBM18+GH18
  293631
  292237
CBM18+CE4+CBM18
  267514
CBM18+GH16
  205621
CBM21
  110427
  265864
CBM32+AA5
  289372
  269820
CBM48
  33200
  216729
CBM48+GH13
  250540
CBM50
  286824
  263279
  295779
CBM50+CBM18+CBM18+CBM18
  297379
CBM50+CBM18+GH18
  293915
CBM50+CBM50
  250307
  247391
CBM50+CBM50+CBM18+GH18
  295449
  293585
CBM50+CBM50+CBM50
  268780
CBM50+CBM50+CBM50+CBM50
  289815
  246704
CBM63
  241548
CBM87+CE18
  241536